L-histidine degradation into L-glutamate in Micromonospora yangpuensis

Class: Amino-acid degradation. Proteins placed by automatic annotation (unreviewed entries).

Sub-pathway: N-formimidoyl-L-glutamate from L-histidine
Step 1 of 3: histidine ammonia-lyase (EC 4.3.1.3). Genes: GA0070617_1472 (A0A1C6U8H9)
  L-histidine = trans-urocanate + NH4(+) [RHEA:21232]
Step 2 of 3: urocanate hydratase (EC 4.2.1.49). Genes: hutU (GA0070617_1476, A0A1C6U8L8)
  4-imidazolone-5-propanoate = trans-urocanate + H2O [RHEA:13101]
Step 3 of 3: imidazolonepropionase (EC 3.5.2.7). Genes: hutI (GA0070617_1473, A0A1C6U971)
  4-imidazolone-5-propanoate + H2O = N-formimidoyl-L-glutamate [RHEA:23660]
